Ubiquinone biosynthesis in Anaerolinea thermophila UNI-1

Genome GCF_000199675.1 (Chloroflexota); 4 of 9 orthologous groups present.

- UbiA, 4-hydroxybenzoate polyprenyltransferase (COG0382; EC 2.5.1.39): ANT_RS07975 (WP_013559999.1, 292 aa)
  an all-trans-polyprenyl diphosphate + 4-hydroxybenzoate = a 4-hydroxy-3-(all-trans-polyprenyl)benzoate + diphosphate
- UbiH, 2-polyprenyl-6-methoxyphenol hydroxylase (COG0654; EC 1.14.13.240): ANT_RS16290 (WP_013560071.1, 701 aa)
  a 2-(all-trans-polyprenyl)phenol + NADPH + O2 + H(+) = a 3-(all-trans-polyprenyl)benzene-1,2-diol + NADP(+) + H2O
- AarF, Probable protein kinase of UbiI (COG0661): ANT_RS05355 (WP_013559495.1, 562 aa), ANT_RS13520 (WP_041455707.1, 556 aa)
- UbiG, 2-polyprenyl-6-hydroxyphenol methylase (COG2227; EC 2.1.1.222): ANT_RS03660 (WP_013559158.1, 292 aa), ANT_RS14600 (WP_013561299.1, 1014 aa), ANT_RS15860 (WP_013558490.1, 255 aa)
  a 3-(all-trans-polyprenyl)benzene-1,2-diol + S-adenosyl-L-methionine = a 2-methoxy-6-(all-trans-polyprenyl)phenol + S-adenosyl-L-homocysteine + H(+)
Not found in this genome: UbiC (COG3161), UbiD (COG0043), UbiX (COG0163), COQ7 (COG2941), COQ4 (COG5031)
